EMBL GEMs Streptomyces rimosus subsp rimosus NRRL ISP 5260: Starch and sucrose metabolism
Organism: Streptomyces rimosus subsp rimosus NRRL ISP 5260
3 reactions and 3 genes.
The model file names no subsystems; reactions are grouped by the subsystem or pathway that their identifiers have in BiGG, VMH, KEGG or MetaCyc, so a group may be only a fragment of its pathway.

reaction | equation | compartment | EC | gene rule | PMID
BGLA: Beta-glucosidase | H2O + Cellobiose => 2 D-Glucose | cytosol | 3.2.1.74 | WP_003979743.1 | -
MALT: Alpha glucosidase | H2O + Maltose => 2 D-Glucose | cytosol | 3.2.1.20 | WP_003982832.1 | -
MPL: Maltose phosphorylase | Maltose + Phosphate => D-Glucose + Beta D Glucose 1 phosphate | cytosol | 2.4.1.8 | WP_003980960.1 | -